IMP biosynthesis via salvage pathway in Amycolatopsis methanolica 239

Class: Purine metabolism. Proteins placed by automatic annotation (unreviewed entries).

Sub-pathway: IMP from hypoxanthine
Step 1 of 1: hypoxanthine phosphoribosyltransferase (EC 2.4.2.8). Genes: hpt (AMETH_6579, A0A076N5U9)
  IMP + diphosphate = hypoxanthine + 5-phospho-alpha-D-ribose 1-diphosphate [RHEA:17973]
  GMP + diphosphate = guanine + 5-phospho-alpha-D-ribose 1-diphosphate [RHEA:25424]
